AGORA2 Fusicatenibacter saccharivorans ERR1022307: Fructose and mannose metabolism
Organism: Fusicatenibacter saccharivorans ERR1022307
12 reactions and 14 genes.

reaction | equation | compartment | EC | gene rule | PMID
D-Fructose 1-Phosphate D-Glyceraldehyde-3-Phosphate-Lyase | D-Fructose 1-phosphate ⇌ Dihydroxyacetone phosphate + D-Glyceraldehyde | cytosol | 4.1.2.13 | ERR1022307.contigs.RAST.CDS.2676 | -
Rhamnulose-1-phosphate aldolase | L-Rhamnulose 1-phosphate ⇌ Dihydroxyacetone phosphate + (S)-lactaldehyde | cytosol | 4.1.2.19 | ERR1022307.contigs.RAST.CDS.2952 | -
Mannose-1-Phosphate Guanylyltransferase (GDP) | GDP + proton + D-Mannose 1-phosphate → GDP-alpha-D-mannose(2-) + hydrogenphosphate | cytosol | 2.7.7.22 | ERR1022307.contigs.RAST.CDS.937 | -
GDP-D-Mannose Dehydratase | GDP-alpha-D-mannose(2-) → GDP-4-dehydro-6-deoxy-alpha-D-mannose(2-) + Water | cytosol | 4.2.1.47 | ERR1022307.contigs.RAST.CDS.935 | -
GDP-L-Fucose Synthase | GDP-4-dehydro-6-deoxy-alpha-D-mannose(2-) + proton + Nicotinamide adenine dinucleotide phosphate - reduced → GDP-L-fucose(2-) + Nicotinamide adenine dinucleotide phosphate | cytosol | 1.1.1.271 | ERR1022307.contigs.RAST.CDS.936 | -
Alpha-galactosidase (EC 3.2.1.22) | Water + mannotriose (beta-1,4) ⇌ D-Galactose + Melibiose | cytosol | 3.2.1.22 | ERR1022307.contigs.RAST.CDS.3181 or ERR1022307.contigs.RAST.CDS.216 or ERR1022307.contigs.RAST.CDS.1335 | -
Phosphomannomutase | D-Mannose 1-phosphate ⇌ D-Mannose 6-phosphate | cytosol | 5.4.2.8 | ERR1022307.contigs.RAST.CDS.1418 | -
Mannose-6-Phosphate Isomerase | D-Mannose 6-phosphate ⇌ D-Fructose 6-phosphate | cytosol | 5.3.1.8 | ERR1022307.contigs.RAST.CDS.1643 or ERR1022307.contigs.RAST.CDS.972 | -
L-rhamnose isomerase | L-Rhamnose ⇌ L-Rhamnulose | cytosol | 5.3.1.14 | - | -
rhamnulokinase | ATP + L-Rhamnulose → ADP + proton + L-Rhamnulose 1-phosphate | cytosol | 2.7.1.5 | ERR1022307.contigs.RAST.CDS.2950 | -
D-Sorbitol Dehydrogenase (D-Fructose Producing) | Nicotinamide adenine dinucleotide + D-glucitol → D-Fructose + proton + Nicotinamide adenine dinucleotide - reduced | cytosol | 1.1.1.14, 1.1.1.15 | - | -
Hexokinase (D-Fructose:ATP) | ATP + D-Fructose → ADP + D-Fructose 6-phosphate + proton | cytosol | 2.7.1.1, 2.7.1.4 | ERR1022307.contigs.RAST.CDS.1644 or ERR1022307.contigs.RAST.CDS.2778 | -

Genes: ERR1022307.contigs.RAST.CDS.2676, ERR1022307.contigs.RAST.CDS.936, ERR1022307.contigs.RAST.CDS.935, ERR1022307.contigs.RAST.CDS.1644, ERR1022307.contigs.RAST.CDS.2778, ERR1022307.contigs.RAST.CDS.937, ERR1022307.contigs.RAST.CDS.1643, ERR1022307.contigs.RAST.CDS.972, ERR1022307.contigs.RAST.CDS.3181, ERR1022307.contigs.RAST.CDS.216, ERR1022307.contigs.RAST.CDS.1335, ERR1022307.contigs.RAST.CDS.1418, ERR1022307.contigs.RAST.CDS.2950, ERR1022307.contigs.RAST.CDS.2952